Organism: Mangrovimonas yunxiaonensis. Proteins placed by automatic annotation (unreviewed entries).

Other members. Genes: IA57_00290 (A0A084TN29)

Pathway: L-phenylalanine degradation (amino-acid degradation) in Mangrovimonas yunxiaonensis.
